L-arabinose degradation via L-ribulose in Allonocardiopsis opalescens

Class: Carbohydrate degradation. Proteins placed by automatic annotation (unreviewed entries).

Sub-pathway: D-xylulose 5-phosphate from L-arabinose (bacterial route)
Step 2 of 3: ribulokinase (EC 2.7.1.16). Genes: araB (CLV72_101893, A0A2T0QEK7)
  D-ribulose + ATP = D-ribulose 5-phosphate + ADP + H(+) [RHEA:17601]
  L-ribulose + ATP = L-ribulose 5-phosphate + ADP + H(+) [RHEA:22072]
